L-serine biosynthesis in Cyanidioschyzon merolae strain 10D

Class: Amino-acid biosynthesis. Proteins placed by automatic annotation (unreviewed entries).

Sub-pathway: L-serine from 3-phospho-D-glycerate
Step 1 of 3: phosphoglycerate dehydrogenase (EC 1.1.1.95). Genes: CYME_CMC149C (M1VEX2)
  (2R)-3-phosphoglycerate + NAD(+) = 3-phosphooxypyruvate + NADH + H(+) [RHEA:12641]

Not placed at a step:
Other members. Genes: CYME_CMI086C (M1UQZ4), CYME_CMQ250C (M1UVR9)
